One carbon pool by folate - Pseudomonas germanica
KEGG pathway pgf00670
Organism: Pseudomonas germanica (Prokaryotes > Bacteria > other Gammaproteobacteria > Pseudomonas)
The steps and any description are KEGG's general ones. This genome's genes are matched to them by orthology.
Only part of this genome's gene assignments is listed here.
Class: Metabolism > Metabolism of cofactors and vitamins

## C1-unit interconversion, prokaryotes (module M00140, partly present)
1) Tetrahydrofolate <=> 5,10-Methylenetetrahydrofolate. 5,10-Methylenetetrahydrofolate + Glycine + H2O <=> Tetrahydrofolate + L-Serine (R00945, EC 2.1.2.1). Catalysed by glycine hydroxymethyltransferase: J0G10_08780, J0G10_26715.
2) 5,10-Methylenetetrahydrofolate <=> 5,10-Methenyltetrahydrofolate. 5,10-Methylenetetrahydrofolate + NADP+ <=> 5,10-Methenyltetrahydrofolate + NADPH (R01220, EC 1.5.1.5). Catalysed by methylenetetrahydrofolate dehydrogenase (NADP+) / methenyltetrahydrofolate cyclohydrolase: folD (J0G10_19755).
3) 5,10-Methenyltetrahydrofolate <=> 10-Formyltetrahydrofolate. 5,10-Methenyltetrahydrofolate + H2O <=> 10-Formyltetrahydrofolate + H+ (R01655, EC 3.5.4.9). Catalysed by methylenetetrahydrofolate dehydrogenase (NADP+) / methenyltetrahydrofolate cyclohydrolase: folD.
4) 10-Formyltetrahydrofolate <=> Tetrahydrofolate. Reaction R00943.

## Further reactions
* Choline => Betaine aldehyde. Choline + Acceptor <=> Betaine aldehyde + Reduced acceptor (R01025, EC 1.1.99.1). Catalysed by choline dehydrogenase: betA (J0G10_28605).
* 5-Methyltetrahydrofolate <=> Tetrahydrofolate. 5-Methyltetrahydrofolate + L-Homocysteine <=> Tetrahydrofolate + L-Methionine (R00946, EC 2.1.1.13). Catalysed by 5-methyltetrahydrofolate--homocysteine methyltransferase: metH (J0G10_17540).
* Tetrahydrofolate <=> 5,10-Methylenetetrahydrofolate. [Protein]-S8-aminomethyldihydrolipoyllysine + Tetrahydrofolate <=> Dihydrolipoylprotein + 5,10-Methylenetetrahydrofolate + Ammonia (R04125, EC 2.1.2.10). Catalysed by glycine cleavage system T protein (aminomethyltransferase): gcvT (J0G10_24200), gcvT (J0G10_29500).
* Dihydrofolate <=> Tetrahydrofolate. Tetrahydrofolate + NAD+ <=> Dihydrofolate + NADH + H+ (R00936, EC 1.5.1.3). Catalysed by dihydrofolate reductase: J0G10_29180; dihydromonapterin reductase / dihydrofolate reductase: folM (J0G10_05710).
* Dihydrofolate <=> Tetrahydrofolate. Tetrahydrofolate + NADP+ <=> Dihydrofolate + NADPH + H+ (R00939, EC 1.5.1.3). Catalysed by dihydrofolate reductase: J0G10_29180; dihydromonapterin reductase / dihydrofolate reductase: folM.
* 5,10-Methylenetetrahydrofolate => 5-Methyltetrahydrofolate. 5-Methyltetrahydrofolate + NAD+ <=> 5,10-Methylenetetrahydrofolate + NADH + H+ (R07168, EC 1.5.1.54). Catalysed by methylenetetrahydrofolate reductase (NADH): metF (J0G10_28780).
* 5,10-Methenyltetrahydrofolate => Folinic acid. Folinic acid <=> 5,10-Methenyltetrahydrofolate + H2O (R02300, EC 2.1.2.10). Catalysed by glycine cleavage system T protein (aminomethyltransferase): gcvT.
* 5,10-Methenyltetrahydrofolate => Tetrahydrofolate. 5'-Phosphoribosylglycinamide + 5,10-Methenyltetrahydrofolate + H2O <=> 5'-Phosphoribosyl-N-formylglycinamide + Tetrahydrofolate (R04326, EC 2.1.2.2). Catalysed by phosphoribosylglycinamide formyltransferase 1: purN (J0G10_09505).
* 10-Formyltetrahydrofolate => Tetrahydrofolate. 10-Formyltetrahydrofolate + H2O <=> Formate + Tetrahydrofolate (R00944, EC 3.5.1.10). Catalysed by formyltetrahydrofolate deformylase: purU (J0G10_24410), purU (J0G10_28395).
* 10-Formyltetrahydrofolate <=> Tetrahydrofolate. 10-Formyltetrahydrofolate + 5'-Phosphoribosylglycinamide <=> Tetrahydrofolate + 5'-Phosphoribosyl-N-formylglycinamide (R04325, EC 2.1.2.2). Catalysed by phosphoribosylglycinamide formyltransferase 1: purN.
* 10-Formyltetrahydrofolate <=> Tetrahydrofolate. 10-Formyltetrahydrofolate + 1-(5'-Phosphoribosyl)-5-amino-4-imidazolecarboxamide <=> Tetrahydrofolate + 1-(5'-Phosphoribosyl)-5-formamido-4-imidazolecarboxamide (R04560, EC 2.1.2.3). Catalysed by phosphoribosylaminoimidazolecarboxamide formyltransferase / IMP cyclohydrolase: purH (J0G10_04180).
* Folate => Tetrahydrofolate. Tetrahydrofolate + 2 NAD+ <=> Folate + 2 NADH + 2 H+ (R00937, EC 1.5.1.3). Catalysed by dihydrofolate reductase: J0G10_29180.
* Folate => Tetrahydrofolate. Tetrahydrofolate + 2 NADP+ <=> Folate + 2 NADPH + 2 H+ (R00940, EC 1.5.1.3). Catalysed by dihydrofolate reductase: J0G10_29180.
* Folate <=> Dihydrofolate. Dihydrofolate + NAD+ <=> Folate + NADH + H+ (R02235, EC 1.5.1.3). Catalysed by dihydrofolate reductase: J0G10_29180.
* Folate <=> Dihydrofolate. Dihydrofolate + NADP+ <=> Folate + NADPH + H+ (R02236, EC 1.5.1.3). Catalysed by dihydrofolate reductase: J0G10_29180.

## Other genes on the map
* lpdA (J0G10_00785): dihydrolipoyl dehydrogenase [K00382; EC 1.8.1.4]
* lpdA (J0G10_09420): dihydrolipoyl dehydrogenase [K00382; EC 1.8.1.4]
* lpdA (J0G10_18655): dihydrolipoyl dehydrogenase [K00382; EC 1.8.1.4]
* gcvH (J0G10_24185): glycine cleavage system H protein [K02437]
* gcvH (J0G10_29495): glycine cleavage system H protein [K02437]

## Modules complete in this genome
* Tetrahydrofolate biosynthesis, GTP => THF (M00126)
